Coenzyme A biosynthesis in Pedobacter chinensis

Class: Cofactor biosynthesis. Proteins placed by automatic annotation (unreviewed entries).

Sub-pathway: CoA from (R)-pantothenate
Step 1 of 5: pantothenate kinase (EC 2.7.1.33). Genes: coaX (DU508_07715, A0A369PXS0)
  (R)-pantothenate + ATP = (R)-4'-phosphopantothenate + ADP + H(+) [RHEA:16373]
Step 3 of 5: phosphopantothenoylcysteine decarboxylase (EC 4.1.1.36); phosphopantothenate--cysteine ligase (CTP) (EC 6.3.2.5). Genes: coaBC (DU508_23055, A0A369PPK6)
  N-[(R)-4-phosphopantothenoyl]-L-cysteine + H(+) = (R)-4'-phosphopantetheine + CO2 [RHEA:16793]
  (R)-4'-phosphopantothenate + L-cysteine + CTP = N-[(R)-4-phosphopantothenoyl]-L-cysteine + CMP + diphosphate + H(+) [RHEA:19397]
Step 4 of 5: pantetheine-phosphate adenylyltransferase (EC 2.7.7.3). Genes: coaD (DU508_15775, A0A369PXL7)
  (R)-4'-phosphopantetheine + ATP + H(+) = 3'-dephospho-CoA + diphosphate [RHEA:19801]
Step 5 of 5: dephospho-CoA kinase (EC 2.7.1.24). Genes: coaE (DU508_14855, A0A369PZR1)
  3'-dephospho-CoA + ATP = ADP + CoA + H(+) [RHEA:18245]
